# Protein translocation > endoplasmic reticulum > co-translational insertion system > SRP (signal recognition particle) receptor complex > component SR-beta

Organism: Phyllostachys edulis
Source: MapMan bin assignment (PLAZA 5.0)

Genes assigned to this bin (2):
- PH02Gene07098
- PH02Gene15978

Identifier: 23.3.1.2.2
Parent bin: Protein translocation > endoplasmic reticulum > co-translational insertion system > SRP (signal recognition particle) receptor complex
